Organism: Zea mays
Source: MapMan bin assignment (MapMan store resource 537)

Genes assigned to this bin (2):
- LOC100276857 (U3 snoRNP-associated protein-like EMB2271)
- LOC100273551 (U3 snoRNP-associated protein-like EMB2271)

MapMan bin: Protein biosynthesis > ribosome biogenesis > small ribosomal subunit (SSU) > SSU processome > pre-40S ribosomal subunit nuclear assembly > assembly factor (Rrp9/YAO1)
Identifier: 17.1.3.2.1.8
Parent bin: Protein biosynthesis > ribosome biogenesis > small ribosomal subunit (SSU) > SSU processome > pre-40S ribosomal subunit nuclear assembly
